Pathway: RNA degradation - Pseudomonas iranensis
KEGG pathway pie03018
Organism: Pseudomonas iranensis (Prokaryotes > Bacteria > other Gammaproteobacteria > Pseudomonas)
Projected from a reference pathway through KEGG orthologs, so not all of it need apply to this organism.
Only part of this genome's gene assignments is listed here.
Class: Genetic Information Processing > Folding, sorting and degradation

## Genes
  ppk1 (HU724_027210): polyphosphate kinase 1 [K00937; EC 2.7.4.1]
  pnp (HU724_004815): polyribonucleotide nucleotidyltransferase [K00962; EC 2.7.7.8]
  HU724_024010: polynucleotide adenylyltransferase PcnB [K00970; EC 2.7.7.19]
  eno (HU724_006445): phosphopyruvate hydratase [K01689; EC 4.2.1.11]
  rho (HU724_027170): transcription termination factor Rho [K03628]
  HU724_002245: RecQ family ATP-dependent DNA helicase [K03654; EC 5.6.2.4]
  recQ (HU724_008010): DNA helicase RecQ [K03654; EC 5.6.2.4]
  hfq (HU724_003540): host factor-I protein [K03666]
  rhlB (HU724_005730): ATP-dependent RNA helicase RhlB [K03732; EC 5.6.2.7]
  dnaK (HU724_004705): molecular chaperone DnaK [K04043]
  groL (HU724_022440): chaperonin GroEL [K04077; EC 5.6.1.7]
  HU724_020005: DEAD/DEAH box helicase [K05592; EC 5.6.2.7]
  rne (HU724_020835): ribonuclease E [K08300; EC 3.1.26.12]
  HU724_024560: DEAD/DEAH box helicase [K11927; EC 5.6.2.7]
  HU724_026360: DEAD/DEAH box helicase [K11927; EC 5.6.2.7]
  rnr (HU724_003600): ribonuclease R [K12573; EC 3.1.13.1]
  ppk2 (HU724_012590): polyphosphate kinase 2 [K22468; EC 2.7.4.34]
